Chromatin organisation > post-translational histone modification > histone lysine methylation > class-I histone methyltransferase activities > PRC2 histone methylation complex > associated protein factors > chromatin-silencing modulator (ALP2)
Secale cereale, MapMan bin assignment (PLAZA 5.0)

Identifier: 12.3.3.2.1.2.5
Parent bin: Chromatin organisation > post-translational histone modification > histone lysine methylation > class-I histone methyltransferase activities > PRC2 histone methylation complex > associated protein factors

Genes assigned to this bin (2):
- GWHGASIY031495
- GWHGASIY025568
